Pathway: Penicillin and cephalosporin biosynthesis - Arthrobacter agilis
KEGG pathway aagi00311
Organism: Arthrobacter agilis (Prokaryotes > Bacteria > Actinomycetota > Arthrobacter)
The steps and any description are KEGG's general ones. This genome's genes are matched to them by orthology.
Only part of this genome's gene assignments is listed here.
Class: Metabolism > Biosynthesis of other secondary metabolites

Penicillins (Penams) and cephalosporins (cephems) are beta-lactam antibiotics containing 6-aminopenicillanate (6-APA) and 7-aminocephalosporanate (7-ACA) nuclei, respectively. 6-APA and 7-ACA are key intermediates for a variety of semisynthetic penicillin and cephalosporin derivatives. Penicillins are produced only by fungi, while cephalosporins (including cephamycins) are produced by fungi and bacteria. Both antibiotics are synthesized from L-2-aminoadipate, L-cysteine and L-valine through a common pathway. It starts with the condensation of these three amino acids by the non-ribosomal peptide synthetase to form the tripeptide delta-(L-2-aminoadipyl)-L-cysteinyl-D-valine (ACV). The linear ACV tripeptide is then converted to bicyclic isopenicillin N by isopenicillin N synthase, in which the beta-lactam ring is formed. Isopenicillin N is the branch point of penicillin and cephalosporin pathways.

Reactions:
Cephalosporin C => Deacetylcephalosporin C. Cephalosporin C + H2O <=> Deacetylcephalosporin C + Acetate (R03062, EC 3.1.1.41). Catalysed by cephalosporin-C deacetylase: cah (NCTC2676_1_02226).
